Organism: Pteropus alecto. Proteins placed by automatic annotation (unreviewed entries).

Sub-pathway: S-adenosyl-L-methionine from L-methionine
Step 1 of 1: methionine adenosyltransferase (EC 2.5.1.6). Genes: PAL_GLEAN10005177 (L5K833), PAL_GLEAN10020448 (L5KG75)
  L-methionine + ATP + H2O = S-adenosyl-L-methionine + phosphate + diphosphate [RHEA:21080]

Not placed at a step:
Other members. Genes: PAL_GLEAN10018852 (L5L1P3)

Pathway: S-adenosyl-L-methionine biosynthesis (amino-acid biosynthesis) in Pteropus alecto.
